Archaeosine-tRNA biosynthesis in Cuniculiplasma divulgatum

Class: tRNA modification. Proteins placed by automatic annotation (unreviewed entries).

Member: tRNA-guanine(15) transglycosylase (EC 2.4.2.48). Genes: tgtA (CPM_0489, A0A1N5TB05)
  guanosine(15) in tRNA + 7-cyano-7-carbaguanine = 7-cyano-7-carbaguanosine(15) in tRNA + guanine [RHEA:43164]
Other members. Genes: CPM_0742 (A0A1R4A6L4)
